Pathway: Teichoic acid biosynthesis - Acidimicrobium ferrooxidans
KEGG pathway afo00552
Organism: Acidimicrobium ferrooxidans (Prokaryotes > Bacteria > Actinomycetota > Acidimicrobium)
Genes are placed on KEGG's reference pathway by orthology. The organism may not use every step.
Only part of this genome's gene assignments is listed here.
Class: Metabolism > Glycan biosynthesis and metabolism

Reactions
* UDP-D-glucose + 1,2-Diacyl-sn-glycerol => beta-Glc-DAG. UDP-D-glucose + 1,2-Diacyl-sn-glycerol <=> UDP + beta-Glc-DAG (R12898, EC 2.4.1.315). Catalysed by processive 1,2-diacylglycerol beta-glucosyltransferase: Afer_0830.
* UDP-D-glucose + beta-Glc-DAG => Glc2-DAG. UDP-D-glucose + beta-Glc-DAG <=> UDP + Glc2-DAG (R12899, EC 2.4.1.315). Catalysed by processive 1,2-diacylglycerol beta-glucosyltransferase: Afer_0830.
